Organism: Rattus norvegicus (translated from human by orthology)
Evidence: text mining, prediction, high-throughput screens or automatic expansion of pathway diagrams; not curated as such by hand

Text-mined or predicted regulation:
1. Transcription factors without a cited paper, each regulates transcription of [this gene product]: A0A8I5ZMQ8, Egr1, Esr1, Fos, Gata3, Hnf4a, Prdm14, Runx1, Tfap2c, Tp53 [PAZAR, DoRothEA confidence D]; A0A8I5ZMT2, A0A8I6ADX8, A0A8I6GBK7, A6HB98, A6HID6, A6ILF7, A6IXY6, A6K0R2, A6K7B1, Arnt, Eomes, Gata2, Gtf2b, Maff, Mafg, Meis1, Nme2, Onecut1, Pax8, Pdx1, Pou4f2, Setdb1, Sox11, Zfp1007l1, Zfp273l-ps1 [ReMap, DoRothEA confidence D]; A6IHU9, Foxa1 [PAZAR, ReMap, DoRothEA confidence B]

Target: Galntl6
Identifier: A0A8I5ZYW6